# Protein export - Brachybacterium faecium
KEGG pathway bfa03060
Organism: Brachybacterium faecium (Prokaryotes > Bacteria > Actinomycetota > Brachybacterium)
Projected from a reference pathway through KEGG orthologs, so not all of it need apply to this organism.
Class: Genetic Information Processing > Folding, sorting and degradation

The protein export is the active transport of proteins from the cytoplasm to the exterior of the cell, or to the periplasmic compartment in Gram-negative bacteria. The sec dependent pathway is the general protein export system that transports newly synthesized proteins into or across the cell membrane. The translocation channel is formed from a conserved trimeric membrane protein complex, called the Sec61/SecY complex. The twin-arginine translocation (Tat) pathway is another protein transport system that transports folded proteins in bacteria, archaea, and chloroplasts. Many Tat systems comprise three functionally different membrane proteins, TatA, TatB, and TatC, but TatA and TatE seem to have overlapping functions, with TatA having by far the more important role.

Genes:
Bfae_23600: protein translocase subunit secY/sec61 alpha [K03076]
Bfae_24000: preprotein translocase, SecE subunit [K03073]
Bfae_15230: protein translocase subunit secG [K03075]
Bfae_13980: protein-export membrane protein SecD [K03072]
Bfae_13990: protein translocase subunit secF [K03074]
Bfae_13970: preprotein translocase, YajC subunit [K03210]
Bfae_31950: preprotein translocase subunit YidC [K03217]
Bfae_20600: protein translocase subunit secA [K03070; EC 7.4.2.8]
Bfae_09950: signal recognition particle subunit FFH/SRP54 (srp54) [K03106; EC 3.6.5.4]
Bfae_28600: Bacterial signal recognition particle RNA [K01983]
Bfae_16030: twin arginine-targeting protein translocase, TatA/E family [K03116]
Bfae_11260: Sec-independent protein secretion pathway component [K03117]
Bfae_16020: twin arginine targeting protein translocase subunit TatC [K03118]
Bfae_10030: signal peptidase I [K03100; EC 3.4.21.89]
Bfae_10040: signal peptidase I [K03100; EC 3.4.21.89]
Bfae_10890: lipoprotein signal peptidase [K03101; EC 3.4.23.36]
